Alanine and aspartate metabolism in Proteiniphilum acetatigenes DSM 18083
Subsystem of AGORA2 Proteiniphilum acetatigenes DSM 18083, a genome-scale metabolic model of Proteiniphilum acetatigenes DSM 18083, version 2.01. It holds 8 reactions and 11 genes.
Reactions are grouped by the subsystem they have in other AGORA2 strains.

1. Alanine dehydrogenase (EC 1.4.1.1)
   L-alanine + H2O + NAD+ <=> H+ + NADH + Ammonium + Pyruvate  (cytoplasm)
   Genes: F597_RS0109510 or F597_RS0116500
   MetaNetX MNXR81648

2. Alanine Racemase, EC 5.1.1.1
   L-alanine <=> D-alanine  (cytoplasm)
   Genes: F597_RS0104435
   Rhea 20252; KEGG R00401; MetaNetX MNXR95693

3. D-alanine--D-alanine ligase (EC 6.3.2.4)
   2 D-alanine + ATP => ADP + D-Alanyl-D-alanine + H+ + phosphate  (cytoplasm)
   MetaNetX MNXR614

4. Argininosuccinate Synthase, EC 6.3.4.5
   L-aspartate + ATP + L-citrulline => AMP + N(omega)-(L-Arginino)succinate + H+ + Diphosphate  (cytoplasm)
   Genes: F597_RS0105415
   Rhea 10935; KEGG R01954; MetaNetX MNXR95949

5. Argininosuccinate Lyase, EC 4.3.2.1
   N(omega)-(L-Arginino)succinate <=> L-arginine + Fumarate  (cytoplasm)
   Genes: F597_RS0105445
   Rhea 24023; KEGG R01086; MetaNetX MNXR95948

6. Asparagine Synthase (Glutamine-Hydrolysing), EC 6.3.5.4
   L-aspartate + ATP + L-glutamine + H2O => AMP + L-asparagine + L-glutamate + H+ + Diphosphate  (cytoplasm)
   Genes: F597_RS0106215
   Rhea 12231; KEGG R00578; MetaNetX MNXR96059

7. Aspartate Transaminase, EC 2.6.1.1
   2-Oxoglutarate + L-aspartate <=> L-glutamate + Oxaloacetate  (cytoplasm)
   Genes: F597_RS0100755 or F597_RS0118370 or F597_RS0115825 or F597_RS0103620
   Rhea 21827; KEGG R00355; MetaNetX MNXR96079

8. asparagine synthetase, EC 6.3.1.1
   L-aspartate + ATP + Ammonium => AMP + L-asparagine + H+ + Diphosphate  (cytoplasm)
   Genes: F597_RS0116380
   MetaNetX MNXR81756

Genes: F597_RS0109510, F597_RS0116500, F597_RS0104435, F597_RS0105445, F597_RS0105415, F597_RS0106215, F597_RS0116380, F597_RS0100755, F597_RS0118370, F597_RS0115825, F597_RS0103620